A KEGG organism pathway
Organism: Occallatibacter bavaricus (Prokaryotes > Bacteria > Acidobacteriota > Occallatibacter)
Genes are placed on KEGG's reference pathway by orthology. The organism may not use every step.
Only part of this genome's gene assignments is listed here.

Reactions
* D-Ribose 5-phosphate + D-Glyceraldehyde 3-phosphate + L-Glutamine => Pyridoxal phosphate. D-Ribose 5-phosphate + D-Glyceraldehyde 3-phosphate + L-Glutamine <=> Pyridoxal phosphate + L-Glutamate + 3 H2O + Orthophosphate (R10089, EC 4.3.3.6). Catalysed by pyridoxal 5'-phosphate synthase pdxS subunit: pdxS (P8935_16560).

This pathway is Vitamin B6 metabolism - Occallatibacter bavaricus.
KEGG pathway obv00750
Class: Metabolism > Metabolism of cofactors and vitamins
